EMBL GEMs Azorhizobium caulinodans ORS 571: Glyoxylate and dicarboxylate metabolism
Organism: Azorhizobium caulinodans ORS 571
3 reactions and 6 genes.
The model file names no subsystems; reactions are grouped by the subsystem or pathway that their identifiers have in BiGG, VMH, KEGG or MetaCyc, so a group may be only a fragment of its pathway.

reaction | equation | compartment | EC | gene rule | PMID
GLYCTO1: Glycolate oxidase | Glycolate + O2 -> Glyoxylate + Hydrogen peroxide | cytosol | 1.1.3.15 | WP_012168611.1 and WP_012168613.1 and WP_043878702.1 | -
GLXO1: Glyoxylate oxidase | Glyoxylate + H2O + Nicotinamide adenine dinucleotide -> 2 H+ + Nicotinamide adenine dinucleotide - reduced + Oxalate | cytosol | - | WP_012170445.1 or WP_012171428.1 | -
GLYO1: Glycine oxidase | Glycine + H2O + O2 -> Glyoxylate + Hydrogen peroxide + Ammonium | cytosol | 1.4.3.19, 1.4.3.3 | WP_012171208.1 | -

Genes: WP_012170445.1, WP_012171428.1, WP_012168611.1, WP_012168613.1, WP_043878702.1, WP_012171208.1